tetrahydrofolate biosynthesis in Desmarestia herbacea
Subsystem of 16bestgem Desmarestia herbacea MALE, a genome-scale metabolic model of Desmarestia herbacea. It holds 3 reactions and 9 genes.

1. 5,6,7,8-Tetrahydrofolate:NADP+ oxidoreductase (DIHYDROFOLATEREDUCT-RXN)
   a 7,8-dihydrofolate + NADPH + H+ => a tetrahydrofolate + NADP+  (cytosol)
   Genes: (D_herbacea_M_contig24_6504_1) or (D_herbacea_M_contig99_16261_1) or (D_herbacea_M_contig282_7683_1) or (D_herbacea_M_contig63_13598_1) or (D_herbacea_M_contig130_2022_1)

2. 2-Amino-4-hydroxy-6-hydroxymethyl-7,8-dihydropteridine- (H2PTEROATESYNTH-RXN)
   (7,8-dihydropterin-6-yl)methyl diphosphate + 4-aminobenzoate => 7,8-dihydropteroate + diphosphate  (cytosol)
   Genes: D_herbacea_M_contig23_6136_1

3. 7,8-dihydropteroate:L-glutamate ligase (ADP-forming) (DIHYDROFOLATESYNTH-RXN)
   L-glutamate + 7,8-dihydropteroate + ATP => phosphate + ADP + H+ + 7,8-dihydrofolate monoglutamate  (cytosol)
   Genes: (D_herbacea_M_contig79_14855_1) or (D_herbacea_M_contig241_6526_1) or (D_herbacea_M_contig16_3352_1)